thiamine salvage II

Organism: Zea mays CML322
Source: MaizeGDB_E2P2_CML322 E2P2 pathway table (computationally predicted pathway/genome database)
The source copy stores no step order; order and directions below are inferred from shared metabolites.

Identifier: PWY-6897
Synonyms: thiamin salvage II
Pathway class: Thiamine Diphosphate Salvage
Evidence in the reference record: computational

Steps:
1. ATP + 5-(2-hydroxyethyl)-4-methylthiazole => H+ + ADP + 4-methyl-5-(2-phosphooxyethyl)thiazole (EC 2.7.1.50; THIAZOLSYN3-RXN)
   enzyme: hydroxyethylthiazole kinase, encoded by Zm00025ab353990
2. 4-methyl-5-(2-phosphooxyethyl)thiazole + 4-amino-2-methyl-5-(diphosphooxymethyl)pyrimidine + H+ => thiamine phosphate + diphosphate (EC 2.5.1.3; THI-P-SYN-RXN)
   enzyme: thiamine phosphate synthase, encoded by Zm00025ab143620, Zm00025ab243820, Zm00025ab276160, Zm00025ab402090

Genes (5): Zm00025ab353990, Zm00025ab143620, Zm00025ab243820, Zm00025ab276160, Zm00025ab402090
